L-homocysteine biosynthesis in Halorubrum lacusprofundi ATCC 49239

Class: Amino-acid biosynthesis. Proteins placed by automatic annotation (unreviewed entries).

Sub-pathway: L-homocysteine from S-adenosyl-L-homocysteine
Step 1 of 1: adenosylhomocysteinase (EC 3.13.2.1). Genes: ahcY (Hlac_0059, B9LQR3)
  S-adenosyl-L-homocysteine + H2O = L-homocysteine + adenosine [RHEA:21708]
